Lamp1
Organism: Drosophila melanogaster

Ligands in cell-cell communication lists:
- Ag5r2: listed by FlyPhoneDB2; other; moderate rank; prediction
- BthD (Selenoprotein BthD): listed by FlyPhoneDB2; other; low rank; prediction
- CG1299: listed by FlyPhoneDB2; other; low rank; prediction
- CG16995: listed by FlyPhoneDB2; other; moderate rank; prediction
- Drs (Drosomycin): listed by FlyPhoneDB2; other; low rank; prediction
- Obp56d (General odorant-binding protein 56d): listed by FlyPhoneDB2; other; low rank; prediction